Pathway: Nicotinate and nicotinamide metabolism - Paracoccus marcusii
KEGG pathway pmau00760
Organism: Paracoccus marcusii (Prokaryotes > Bacteria > Alphaproteobacteria > Paracoccus)
Genes are placed on KEGG's reference pathway by orthology. The organism may not use every step.
Class: Metabolism > Metabolism of cofactors and vitamins

## Reactions
* Maleic acid <=> Fumarate (R01087, EC 5.2.1.1). Catalysed by maleate isomerase: maiA (CP157_01851).
* Nicotinate D-ribonucleotide <=> Deamino-NAD+. ATP + Nicotinate D-ribonucleotide <=> Diphosphate + Deamino-NAD+ (R03005, EC 2.7.7.18). Catalysed by nicotinate-nucleotide adenylyltransferase: nadD (CP157_01812).
* Deamino-NAD+ => NAD+. ATP + Deamino-NAD+ + Ammonia <=> AMP + Diphosphate + NAD+ (R00189, EC 6.3.1.5). Catalysed by NAD+ synthase: nadE_2 (CP157_02821).
* Succinate semialdehyde => Succinate. Succinate semialdehyde + NAD+ + H2O <=> Succinate + NADH + H+ (R00713, EC 1.2.1.16). Catalysed by succinate-semialdehyde dehydrogenase / glutarate-semialdehyde dehydrogenase: davD (CP157_02844).
* Succinate semialdehyde => Succinate. Succinate semialdehyde + NADP+ + H2O <=> Succinate + NADPH + H+ (R00714, EC 1.2.1.16, 1.2.1.79). Catalysed by succinate-semialdehyde dehydrogenase / glutarate-semialdehyde dehydrogenase: davD.
* Nicotinate D-ribonucleotide <=> Nicotinate. Nicotinate D-ribonucleotide + Diphosphate + ADP + Orthophosphate <=> Nicotinate + 5-Phospho-alpha-D-ribose 1-diphosphate + ATP + H2O + H+ (R01724, EC 6.3.4.21). Catalysed by nicotinate phosphoribosyltransferase: pncB (CP157_00181).
* Nicotinate D-ribonucleotide => Nicotinate D-ribonucleoside. Nicotinate D-ribonucleotide + H2O <=> Nicotinate D-ribonucleoside + Orthophosphate (R03346, EC 3.1.3.5). Catalysed by 5'/3'-nucleotidase: surE (CP157_02401); 5'-nucleotidase / UDP-sugar diphosphatase: yfkN_2 (CP157_01813).
* Deamino-NAD+ => Nicotinate D-ribonucleotide. Deamino-NAD+ + H2O <=> AMP + Nicotinate D-ribonucleotide (R03004, EC 3.6.1.9). Catalysed by nucleoside triphosphate diphosphatase: mazG (CP157_02109).
* Nicotinamide => Nicotinate. Nicotinamide + H2O <=> Nicotinate + Ammonia (R01268, EC 3.5.1.19). Catalysed by nicotinamidase/pyrazinamidase: pncA (CP157_00182).
* NAD+ => Nicotinamide D-ribonucleotide. NAD+ + H2O <=> AMP + Nicotinamide D-ribonucleotide (R00103, EC 3.6.1.9). Catalysed by nucleoside triphosphate diphosphatase: mazG.
* Nicotinamide D-ribonucleotide <=> NAD+. ATP + Nicotinamide D-ribonucleotide <=> Diphosphate + NAD+ (R00137, EC 2.7.7.18). Catalysed by nicotinate-nucleotide adenylyltransferase: nadD.
* NAD+ => NADP+. ATP + NAD+ <=> ADP + NADP+ (R00104, EC 2.7.1.23). Catalysed by NAD+ kinase: ppnK (CP157_01595).
* NAD+ <=> NADP+. NADPH + NAD+ + H+ <=> NADP+ + NADH + H+ (R13176, EC 7.1.1.1). Catalysed by proton-translocating NAD(P)+ transhydrogenase subunit alpha: pntA (CP157_01686); proton-translocating NAD(P)+ transhydrogenase subunit beta: pntB (CP157_01687).
* Nicotinamide D-ribonucleotide => Nicotinate D-ribonucleotide. Nicotinamide D-ribonucleotide + H2O <=> Nicotinate D-ribonucleotide + Ammonia (R02322, EC 3.5.1.42). Catalysed by nicotinamide-nucleotide amidase: pncC_2 (CP157_01550), nadE_1 (CP157_02218).
* Nicotinamide D-ribonucleotide => Nicotinamide-beta-riboside. Nicotinamide D-ribonucleotide + H2O <=> Nicotinamide-beta-riboside + Orthophosphate (R02323, EC 3.1.3.5). Catalysed by 5'/3'-nucleotidase: surE; 5'-nucleotidase / UDP-sugar diphosphatase: yfkN_2.
